One subsystem of 2026240.29 (emmamglass/ProbioticsAndWomensHealth), a genome-scale metabolic model of Klebsiella quasivariicola: 11 reactions and 25 genes.
The model file names no subsystems; reactions are grouped by the subsystem or pathway that their identifiers have in BiGG, VMH, KEGG or MetaCyc, so a group may be only a fragment of its pathway.
Identifiers like kva:Kvar_4666 are KEGG genes, often of other species, which seem to stand in for this genome's matching genes.

reaction | equation | compartment | EC | gene rule | PMID
rxn07486 | L-Ascorbate + Protein N-pros-phosphohistidine <-> L-Ascorbate 6-phosphate + Protein histidine | cytosol | 2.7.1.69 | kva:Kvar_4666 or kpn:KPN_04194 or kqv:B8P98_25205 or kqv:B8P98_21800 or kqv:B8P98_21810 or kqv:B8P98_13860 or kqu:AVR78_10120 or kqv:B8P98_13855 or kqv:B8P98_13850 or kqv:B8P98_27350 or eae:EAE_09405 or kpe:KPK_5487 or ppy:PPE_03460 | -
L-ascorbate 6-phosphate lactonase | H2O + L-Ascorbate 6-phosphate <-> 3-keto-L-gulonate-6-phosphate | cytosol | 3.1.1.- | kqv:B8P98_25210 or saci:Sinac_5692 | -
L-Arabinono-1,4-lactone lactonohydrolase | L-Arabinono-1,4-lactone + H2O <-> L-Arabinonate + H+ | cytosol | 3.1.1.15 | kpt:VK055_0791 or lch:Lcho_3534 | -
L-Galactose:Nad+ 1-Oxidoreductase | L-Galactose + NAD <-> L-Galactono-1,4-lactone + NADH + H+ | cytosol | 1.1.1.122, 1.1.1.316 | abas:ACPOL_7179 | -
L-Gulono-1,4-lactone lactonohydrolase | L-Gulonolactone + H2O <-> Gulonate + H+ | cytosol | 3.1.1.17, 3.1.1.25 | kqv:B8P98_00665 | -
D-galactarate hydro-lyase | D-Mucic acid -> H2O + 5-Dehydro-4-deoxy-D-glucarate | cytosol | 4.2.1.42 | kva:Kvar_2413 or kva:Kvar_0557 | -
D-Glucarate hydro-lyase | D-Glucarate <-> 5-Dehydro-4-deoxy-D-glucarate + H2O | cytosol | 4.2.1.40 | dzc:W909_16010 or kqv:B8P98_05435 | -
5-Dehydro-4-deoxy-D-glucarate tartronate-semialdehyde-lyase | 5-Dehydro-4-deoxy-D-glucarate <-> Pyruvate + Tartronate semialdehyde | cytosol | 4.1.2.20 | kva:Kvar_0559 | -
rxn02346 | Pyruvate + Tartronate semialdehyde <-> 2-Dehydro-3-deoxy-D-glucarate | cytosol | 4.1.2.20 | kva:Kvar_0559 | -
D-glucarate hydro-lyase | D-Glucarate <-> 2-Dehydro-3-deoxy-D-glucarate + H2O | cytosol | 4.2.1.40 | dzc:W909_16010 or kqv:B8P98_05435 | -
D-Glucuronolactone:NAD+ oxidoreductase | Glucurone + 2 H2O + NAD <-> NADH + 3 H+ + D-Glucarate | cytosol | 1.2.1.3 | sld:T261_0279 | -

Subsystem: Ascorbate and aldarate metabolism